Glycolysis in Pontiella sulfatireligans

Class: Carbohydrate degradation. Proteins placed by automatic annotation (unreviewed entries).

Sub-pathway: D-glyceraldehyde 3-phosphate and glycerone phosphate from D-glucose
Step 1 of 4: hexokinase (EC 2.7.1.1). Genes: SCARR_03630 (A0A6C2URJ9)
  D-fructose + ATP = D-fructose 6-phosphate + ADP + H(+) [RHEA:16125]
Step 2 of 4: glucose-6-phosphate isomerase (EC 5.3.1.9). Genes: pgi (SCARR_00468, A0A6C2UE37)
  alpha-D-glucose 6-phosphate = beta-D-fructose 6-phosphate [RHEA:11816]
Step 3 of 4: diphosphate--fructose-6-phosphate 1-phosphotransferase (EC 2.7.1.90). Genes: pfp_2 (SCARR_03443, A0A6C2UQ16)
  beta-D-fructose 6-phosphate + diphosphate = beta-D-fructose 1,6-bisphosphate + phosphate + H(+) [RHEA:13613]
Step 3 of 4: 6-phosphofructokinase (EC 2.7.1.11). Genes: pfp_1 (SCARR_00486, A0A6C2UEY0)
  beta-D-fructose 6-phosphate + ATP = beta-D-fructose 1,6-bisphosphate + ADP + H(+) [RHEA:16109]
Step 3 of 4: 6-phosphofructokinase (EC 2.7.1.11); diphosphate--fructose-6-phosphate 1-phosphotransferase (EC 2.7.1.90). Genes: pfkA_1 (SCARR_01768, A0A6C2UIC5), pfkA_2 (SCARR_03889, A0A6C2UNH1)
  beta-D-fructose 6-phosphate + ATP = beta-D-fructose 1,6-bisphosphate + ADP + H(+) [RHEA:16109]
  beta-D-fructose 6-phosphate + diphosphate = beta-D-fructose 1,6-bisphosphate + phosphate + H(+) [RHEA:13613]
Step 4 of 4: fructose-bisphosphate aldolase (EC 4.1.2.13). Genes: fbaA (SCARR_03555, A0A6C2UQD1)
  beta-D-fructose 1,6-bisphosphate = D-glyceraldehyde 3-phosphate + dihydroxyacetone phosphate [RHEA:14729]

Sub-pathway: D-glyceraldehyde 3-phosphate from glycerone phosphate
Step 1 of 1: triose-phosphate isomerase (EC 5.3.1.1). Genes: pgk (SCARR_05038, A0A6C2URI1)
  D-glyceraldehyde 3-phosphate = dihydroxyacetone phosphate [RHEA:18585]

Sub-pathway: pyruvate from D-glyceraldehyde 3-phosphate
Step 2 of 5: phosphoglycerate kinase (EC 2.7.2.3). Genes: pgk (SCARR_01331, A0A6C2UHD6)
  (2R)-3-phosphoglycerate + ATP = (2R)-3-phospho-glyceroyl phosphate + ADP [RHEA:14801]
Step 3 of 5: phosphoglycerate mutase (2,3-diphosphoglycerate-dependent) (EC 5.4.2.11); phosphoglycerate mutase (2,3-diphosphoglycerate-independent) (EC 5.4.2.12). Genes: gpmI_2 (SCARR_05524, A0A6C2UWC9)
  (2R)-2-phosphoglycerate = (2R)-3-phosphoglycerate [RHEA:15901]
Step 4 of 5: phosphopyruvate hydratase (EC 4.2.1.11). Genes: eno (SCARR_03624, A0A6C2UMP2)
  (2R)-2-phosphoglycerate = phosphoenolpyruvate + H2O [RHEA:10164]
Step 5 of 5: pyruvate kinase (EC 2.7.1.40). Genes: pyk (SCARR_03240, A0A6C2UME2)
  pyruvate + ATP = phosphoenolpyruvate + ADP + H(+) [RHEA:18157]
